N-acetylmuramate degradation in Bacillus manliponensis

Class: Amino-sugar metabolism. Proteins placed by automatic annotation (unreviewed entries).

Member: N-acetylmuramic acid 6-phosphate etherase (EC 4.2.1.126). Genes: murQ (BAMA_24175, A0A073JY11)
  N-acetyl-D-muramate 6-phosphate + H2O = N-acetyl-D-glucosamine 6-phosphate + (R)-lactate [RHEA:26410]
